PpGpp biosynthesis in Gordonia araii NBRC 100433

Class: Purine metabolism. Proteins placed by automatic annotation (unreviewed entries).

Sub-pathway: ppGpp from GTP
Step 1 of 2: GTP diphosphokinase (EC 2.7.6.5). Genes: relA (GOARA_064_00840, G7H5F7)
  GTP + ATP = guanosine 3'-diphosphate 5'-triphosphate + AMP [RHEA:22088]
